EMBL GEMs Paenibacillus massiliensis 2301065 DSM 16942: Purine metabolism
Organism: Paenibacillus massiliensis 2301065 DSM 16942
3 reactions and 3 genes.
The model file names no subsystems; reactions are grouped by the subsystem or pathway that their identifiers have in BiGG, VMH, KEGG or MetaCyc, so a group may be only a fragment of its pathway.

1. Allantoin transport in via proton symport
   Allantoin [extracellular space] + H+ [extracellular space] <=> Allantoin [cytosol] + H+ [cytosol]
   Genes: WP_018883297.1

2. Deoxyadenosine kinase, EC 2.7.1.76
   ATP + Deoxyadenosine => ADP + DAMP + H+  (cytosol)
   Genes: WP_018885253.1

3. Nucleoside diphosphate kinase  ATPIDP, EC 2.7.4.6
   ATP + IDP => ADP + ITP  (cytosol)
   Genes: WP_018886239.1